Priestia megaterium CDC 2008724142
==================================

Carbohydrate-active enzymes of this genome, by CAZy family (locus or protein name [GenBank protein]).
Taxonomy ID: 1404
Lineage: cellular organisms; Bacteria; Bacillati; Bacillota; Bacilli; Caryophanales; Bacillaceae; Priestia
Glycoside Hydrolases (GH) in 41 proteins; GlycosylTransferases (GT) in 52 proteins; Polysaccharide Lyases (PL) in 2 proteins; Carbohydrate Esterases (CE) in 13 proteins; Carbohydrate-Binding Modules (CBM) in 29 proteins

GH1 (1): ICR96_18270 (BglA) [QSF37402.1]
GH2 (1): ICR96_11425 [QSF41239.1]
GH3 (1): ICR96_05690 (NagZ) [QSF40165.1]
GH4 (4): ICR96_15080 [QSF36804.1]; ICR96_05255 [QSF40082.1]; ICR96_04055 [QSF39858.1]; ICR96_15025 [QSF36796.1]
GH13 (7): ICR96_29245 [QSF42173.1]; ICR96_09340 [QSF40851.1]; ICR96_07485 [QSF40509.1]; ICR96_27755 [QSF39157.1]; ICR96_13370 [QSF41600.1]; ICR96_20170 [QSF37741.1]; ICR96_04965 (TreC) [QSF40028.1]
GH14+CBM20 (1): ICR96_01830 [QSF39483.1]
GH23 (1): ICR96_03800 [QSF39811.1]
GH25 (2): ICR96_12215 [QSF41385.1]; ICR96_13060 [QSF41542.1]
GH32 (4): ICR96_08195 [QSF41709.1]; ICR96_20630 [QSF37827.1]; ICR96_08050 [QSF40616.1]; ICR96_20165 [QSF37740.1]
GH32+CBM66+CBM66+CBM38+GH32+CBM66 (1): ICR96_08235 [QSF40651.1]
GH36 (1): ICR96_02465 [QSF39585.1]
GH42 (1): ICR96_10160 [QSF40998.1]
GH57+GT4 (1): ICR96_24045 [QSF38480.1]
GH68 (2): ICR96_08205 [QSF40645.1]; ICR96_08045 [QSF40615.1]
GH170 (2): ICR96_05270 [QSF40085.1]; ICR96_04615 [QSF39963.1]
GH176 (1): ICR96_20995 [QSF37894.1]
GHnc (3): ICR96_30285 [QSF42280.1]; ICR96_29020 [QSF42182.1]; ICR96_28040 [QSF41973.1]
GT1 (4): ICR96_17820 [QSF41791.1]; ICR96_28190 [QSF42001.1]; ICR96_07775 [QSF40562.1]; ICR96_17145 [QSF37184.1]
GT2 (12): ICR96_16360 [QSF41782.1]; ICR96_18385 [QSF41794.1]; ICR96_21840 [QSF38054.1]; ICR96_11870 [QSF41317.1]; ICR96_04870 [QSF40009.1]; ICR96_05795 [QSF40186.1]; ICR96_05630 [QSF40153.1]; ICR96_10650 [QSF41090.1]; ICR96_20510 (PgaC) [QSF37804.1]; ICR96_11130 [QSF41181.1]; ICR96_27640 [QSF39135.1]; ICR96_21210 [QSF37934.1]
GT2+GT2 (2): ICR96_20765 [QSF37853.1]; ICR96_20755 [QSF37851.1]
GT4 (13): ICR96_05985 [QSF41692.1]; ICR96_30175 [QSF42309.1]; ICR96_07230 (BshA) [QSF40459.1]; ICR96_05870 [QSF40199.1]; ICR96_06000 [QSF40224.1]; ICR96_05895 [QSF40204.1]; ICR96_27635 [QSF39134.1]; ICR96_11875 [QSF41318.1]; ICR96_05980 [QSF40221.1]; ICR96_05950 [QSF40215.1]; ICR96_05800 [QSF40187.1]; ICR96_05880 [QSF40201.1]; ICR96_25790 [QSF38807.1]
GT5 (1): ICR96_25970 (GlgA) [QSF38841.1]
GT26 (2): ICR96_05860 [QSF40197.1]; ICR96_27170 [QSF39044.1]
GT28 (4): ICR96_08555 [QSF40712.1]; ICR96_16760 [QSF37109.1]; ICR96_16445 [QSF37048.1]; ICR96_26645 [QSF38943.1]
GT35 (1): ICR96_25965 [QSF38840.1]
GT51 (4): ICR96_07305 [QSF40474.1]; ICR96_27495 [QSF39106.1]; ICR96_03165 [QSF39711.1]; ICR96_16465 [QSF37052.1]
GT119 (4): ICR96_21460 [QSF37983.1]; ICR96_22760 (SpovE) [QSF38229.1]; ICR96_19435 (FtsW) [QSF37604.1]; ICR96_07135 [QSF40440.1]
GT121 (2): ICR96_05885 [QSF40202.1]; ICR96_05790 [QSF40185.1]
GTnc (2): ICR96_05945 [QSF40214.1]; ICR96_05865 [QSF40198.1]
PL9 (1): ICR96_08985 (fragment) [QSF40787.1]
PLnc (1): ICR96_05700 (fragment) [QSF40167.1]
CE4 (11): ICR96_29295 [QSF42192.1]; ICR96_22090 [QSF38099.1]; ICR96_10480 [QSF41057.1]; ICR96_01985 (PdaA) [QSF39512.1]; ICR96_10405 [QSF41043.1]; ICR96_18380 [QSF37423.1]; ICR96_10695 [QSF41098.1]; ICR96_20805 [QSF37860.1]; ICR96_20500 [QSF37802.1]; ICR96_00880 (PdaB) [QSF39334.1]; ICR96_08560 [QSF40713.1]
CE9 (1): ICR96_06205 (NagA) [QSF40265.1]
CE14 (1): ICR96_07225 (Bshb1) [QSF40458.1]
CBM34+GH13 (1): ICR96_12540 [QSF41448.1]
CBM41+CBM41+CBM68+CBM48+GH13 (1): ICR96_10725 (PulA) [QSF41736.1]
CBM50 (10): ICR96_14815 [QSF36759.1]; ICR96_24895 (SpoviD) [QSF38636.1]; ICR96_06885 [QSF40392.1]; ICR96_24740 (SafA) [QSF38606.1]; ICR96_23210 [QSF38318.1]; ICR96_16430 [QSF37045.1]; ICR96_21855 [QSF38057.1]; ICR96_06725 [QSF40361.1]; ICR96_11300 [QSF41215.1]; ICR96_21280 (SafA) [QSF37948.1]
CBM50+CBM50 (4): ICR96_16435 [QSF37046.1]; ICR96_17305 [QSF37215.1]; ICR96_02560 [QSF39600.1]; ICR96_17540 [QSF37261.1]
CBM50+CBM50+CBM50 (2): ICR96_27195 [QSF39049.1]; ICR96_12025 [QSF41347.1]
CBM50+CBM50+GH18 (3): ICR96_08925 [QSF40776.1]; ICR96_00105 [QSF39206.1]; ICR96_07770 [QSF40561.1]
CBM68+CBM48+GH13 (1): ICR96_25675 (PulA) [QSF38785.1]
CBMnc+GH13 (1): ICR96_25985 (GlgB) [QSF38844.1]